UDP-N-acetyl-alpha-D-glucosamine biosynthesis in Dissoconium aciculare CBS 342.82

Class: Nucleotide-sugar biosynthesis. Proteins placed by automatic annotation (unreviewed entries).

Sub-pathway: N-acetyl-alpha-D-glucosamine 1-phosphate from alpha-D-glucosamine 6-phosphate (route I)
Step 1 of 2: glucosamine-phosphate N-acetyltransferase (EC 2.3.1.4). Genes: K489DRAFT_375882 (A0A6J3MIL1)
  D-glucosamine 6-phosphate + acetyl-CoA = N-acetyl-D-glucosamine 6-phosphate + CoA + H(+) [RHEA:10292]
Step 2 of 2: phosphoacetylglucosamine mutase (EC 5.4.2.3). Genes: K489DRAFT_382321 (A0A6J3LZT7)
  N-acetyl-alpha-D-glucosamine 1-phosphate = N-acetyl-D-glucosamine 6-phosphate [RHEA:23804]

Sub-pathway: alpha-D-glucosamine 6-phosphate from D-fructose 6-phosphate
Step 1 of 1: glutamine--fructose-6-phosphate transaminase (isomerizing) (EC 2.6.1.16). Genes: K489DRAFT_378541 (A0A6J3MBC8)
  D-fructose 6-phosphate + L-glutamine = D-glucosamine 6-phosphate + L-glutamate [RHEA:13237]

Not placed at a step:
Other members. Genes: K489DRAFT_383483 (A0A6J3LVY3)
